Organism: Pseudomonas mucidolens. Proteins placed by automatic annotation (unreviewed entries).

Sub-pathway: succinate from succinyl-CoA (ligase route)
Step 1 of 1: succinate--CoA ligase (ADP-forming) (EC 6.2.1.5); succinate--CoA ligase (GDP-forming) (EC 6.2.1.4). Genes: sucC (SAMN05216202_0837, A0A1H2M1Q3), sucD (SAMN05216202_0838, A0A1H2M338)
  succinate + ATP + CoA = succinyl-CoA + ADP + phosphate [RHEA:17661]
  GTP + succinate + CoA = succinyl-CoA + GDP + phosphate [RHEA:22120]

Sub-pathway: fumarate from succinate (eukaryal route)
Step 1 of 1: succinate dehydrogenase (EC 1.3.5.1). Genes: SAMN05216202_0830 (A0A1H2M1V9)
  a quinone + succinate = fumarate + a quinol [RHEA:40523]

Sub-pathway: (S)-malate from fumarate
Step 1 of 1: fumarate hydratase (EC 4.2.1.2). Genes: fumC (SAMN05216202_0130, A0A1H2LNH2), fumC (SAMN05216202_2842, A0A1H2N3Z9)
  (S)-malate = fumarate + H2O [RHEA:12460]

Sub-pathway: oxaloacetate from (S)-malate (quinone route)
Step 1 of 1: malate dehydrogenase (quinone) (EC 1.1.5.4). Genes: mqo (SAMN05216202_0159, A0A1H2LPD0), mqo (SAMN05216202_1035, A0A1H2M6Z3)
  (S)-malate + a quinone = a quinol + oxaloacetate [RHEA:46012]

Sub-pathway: isocitrate from oxaloacetate
Step 1 of 2: citrate synthase (unknown stereospecificity) (EC 2.3.3.16); citrate (Si)-synthase (EC 2.3.3.1). Genes: SAMN05216202_0827 (A0A1H2M0Z4)
  oxaloacetate + acetyl-CoA + H2O = citrate + CoA + H(+) [RHEA:16845]
Step 1 of 2: citrate synthase (unknown stereospecificity) (EC 2.3.3.16); citrate (Si)-synthase (EC 2.3.3.1); 2-methylcitrate synthase (EC 2.3.3.5). Genes: SAMN05216202_3030 (A0A1H2N786)
  oxaloacetate + acetyl-CoA + H2O = citrate + CoA + H(+) [RHEA:16845]
  propanoyl-CoA + oxaloacetate + H2O = (2S,3S)-2-methylcitrate + CoA + H(+) [RHEA:23780]
Step 2 of 2: aconitate hydratase (EC 4.2.1.3). Genes: SAMN05216202_2931 (A0A1H2N3H3)
  citrate = D-threo-isocitrate [RHEA:10336]
Step 2 of 2: aconitate hydratase (EC 4.2.1.3); 2-methylisocitrate dehydratase (EC 4.2.1.99). Genes: SAMN05216202_1819 (A0A1H2MJ03)
  citrate = D-threo-isocitrate [RHEA:10336]
  (2S,3R)-3-hydroxybutane-1,2,3-tricarboxylate = 2-methyl-cis-aconitate + H2O [RHEA:17941]

Not placed at a step:
Other members. Genes: SAMN05216202_0829 (A0A1H2M0S6)

Pathway: tricarboxylic acid cycle (carbohydrate metabolism) in Pseudomonas mucidolens.
